# Cytochrome c (Cytochrome c, somatic, Cycs, UniProt P62898)

Organism: Rattus norvegicus

## Regulation
Cytochrome c activates (+) Apoptotic protease-activating factor 1

## Function
Electron carrier protein. The oxidized form of the cytochrome c heme group can accept an electron from the heme group of the cytochrome c1 subunit of cytochrome reductase. Cytochrome c then transfers this electron to the cytochrome oxidase complex, the final protein carrier in the mitochondrial electron-transport chain.